Organism: Candidatus Hydrogenisulfobacillus filiaventi, genome GCA_902809825.1 (Clostridia); 3 of 8 orthologous groups of one pathway present.

- MET3, Sulfate adenylyltransferase small subunit (COG2046; EC 2.7.7.4): R50_0872 (CAB1128378.1, 51 aa)
  sulfate + ATP + H(+) = adenosine 5'-phosphosulfate + diphosphate
- CysE, Serine acetyltransferase (COG1045; EC 2.3.1.30): R50_0703 (CAB1128209.1, 319 aa)
  L-serine + acetyl-CoA = O-acetyl-L-serine + CoA
- CysK, Cysteine synthase (COG0031; EC 2.5.1.47): R50_1277 (CAB1128783.1, 307 aa), R50_1328 (CAB1128834.1, 311 aa)
  O-acetyl-L-serine + hydrogen sulfide = L-cysteine + acetate
Not found in this genome: CysN (COG2895), CysC (COG0529), CysH (COG0175), CysJ (COG0369), CysI (COG0155)

Pathway or system: Cysteine biosynthesis.
